# RNA degradation - Elusimicrobium minutum
KEGG pathway emi03018
Organism: Elusimicrobium minutum (Prokaryotes > Bacteria > Elusimicrobiota > Elusimicrobium)
The steps and any description are KEGG's general ones. This genome's genes are matched to them by orthology.
Class: Genetic Information Processing > Folding, sorting and degradation

The correct processing, quality control and turnover of cellular RNA molecules are critical to many aspects in the expression of genetic information. In eukaryotes, two major pathways of mRNA decay exist and both pathways are initiated by poly(A) shortening of the mRNA. In the 5' to 3' pathway, this is followed by decapping which then permits the 5' to 3' exonucleolytic degradation of transcripts. In the 3' to 5' pathway, the exosome, a large multisubunit complex, plays a key role. The exosome exists in archaeal cells, too. In bacteria, endoribonuclease E, a key enzyme involved in RNA decay and processing, organizes a protein complex called degradosome. RNase E or R interacts with the phosphate-dependent exoribonuclease polynucleotide phosphorylase, DEAD-box helicases, and additional factors in the RNA-degrading complex.

Genes
* Emin_0370: Phosphopyruvate hydratase [K01689; EC 4.2.1.11]
* Emin_1167: Polyribonucleotide nucleotidyltransferase [K00962; EC 2.7.7.8]
* Emin_0499: Transcription termination factor [K03628]
* Emin_0100: Chaperone protein DnaK [K04043]
* Emin_0924: Chaperonin GroEL [K04077; EC 5.6.1.7]
